Pathway: Carbon fixation pathways in prokaryotes - Methanobacterium paludis
KEGG pathway mew00720
Organism: Methanobacterium paludis (Prokaryotes > Archaea > Methanobacteriota > Methanobacterium)
Projected from a reference pathway through KEGG orthologs, so not all of it need apply to this organism.
Class: Metabolism > Energy metabolism

[Incomplete reductive citrate cycle, acetyl-CoA => oxoglutarate (module M00620, complete in this genome)]
1) Acetyl-CoA => Pyruvate. 2 Reduced ferredoxin + Acetyl-CoA + CO2 + 2 H+ <=> 2 Oxidized ferredoxin + Pyruvate + CoA (R01196, EC 1.2.7.1, 1.2.7.11). Catalysed by pyruvate ferredoxin oxidoreductase alpha subunit: MSWAN_1907; pyruvate ferredoxin oxidoreductase beta subunit: MSWAN_1908; pyruvate ferredoxin oxidoreductase delta subunit: MSWAN_1906; pyruvate ferredoxin oxidoreductase gamma subunit: MSWAN_1905; 2-oxoglutarate/2-oxoacid ferredoxin oxidoreductase subunit alpha: MSWAN_0190, MSWAN_0220; 2-oxoglutarate/2-oxoacid ferredoxin oxidoreductase subunit beta: MSWAN_0191, MSWAN_0221.
2) Pyruvate => Oxaloacetate. ATP + Pyruvate + HCO3- <=> ADP + Orthophosphate + Oxaloacetate (R00344, EC 6.4.1.1). Catalysed by pyruvate carboxylase subunit A: MSWAN_1474; pyruvate carboxylase subunit B: MSWAN_2016.
3) Oxaloacetate => (S)-Malate. (S)-Malate + NAD+ <=> Oxaloacetate + NADH + H+ (R00342, EC 1.1.1.37). Catalysed by malate dehydrogenase: MSWAN_1786.
4) (S)-Malate <=> Fumarate. (S)-Malate <=> Fumarate + H2O (R01082, EC 4.2.1.2). Catalysed by fumarate hydratase subunit alpha: MSWAN_1911, MSWAN_1964; fumarate hydratase subunit beta: MSWAN_1500, MSWAN_2026; fumarate hydratase, class II: MSWAN_2386.
5) Fumarate <=> Succinate. Fumarate + Coenzyme M + Coenzyme B <=> Succinate + Coenzyme M 7-mercaptoheptanoylthreonine-phosphate heterodisulfide (R10660, EC 1.3.4.1). Catalysed by fumarate reductase (CoM/CoB) subunit A: MSWAN_0058; fumarate reductase (CoM/CoB) subunit B: MSWAN_1693.
6) Succinate => Succinyl-CoA. ATP + Succinate + CoA <=> ADP + Orthophosphate + Succinyl-CoA (R00405, EC 6.2.1.5). Catalysed by succinyl-CoA synthetase alpha subunit: MSWAN_1730; succinyl-CoA synthetase beta subunit: MSWAN_0223.
7) Succinyl-CoA => 2-Oxoglutarate. 2 Reduced ferredoxin + Succinyl-CoA + CO2 + 2 H+ <=> 2 Oxidized ferredoxin + 2-Oxoglutarate + CoA (R01197, EC 1.2.7.11, 1.2.7.3). Catalysed by 2-oxoglutarate/2-oxoacid ferredoxin oxidoreductase subunit alpha: MSWAN_0190, MSWAN_0220; 2-oxoglutarate/2-oxoacid ferredoxin oxidoreductase subunit beta: MSWAN_0191, MSWAN_0221; 2-oxoglutarate ferredoxin oxidoreductase subunit delta: MSWAN_0219; 2-oxoglutarate ferredoxin oxidoreductase subunit gamma: MSWAN_0222.

[Reductive citrate cycle (Arnon-Buchanan cycle) (module M00173, partly present)]
1) Acetyl-CoA => Pyruvate. Reaction R01196 (MSWAN_1907, MSWAN_1908, MSWAN_1906, MSWAN_1905, MSWAN_0190, MSWAN_0220, MSWAN_0191, MSWAN_0221), as in step 1 of module M00620.
2) Pyruvate => Phosphoenolpyruvate. ATP + Pyruvate + H2O <=> AMP + Phosphoenolpyruvate + Orthophosphate (R00199, EC 2.7.9.2). Catalysed by pyruvate, water dikinase: MSWAN_0664, MSWAN_2028.
3) Phosphoenolpyruvate => Oxaloacetate. Reaction R00345. No gene is listed for this step.
  Alternative to steps 2-3: Pyruvate => Oxaloacetate. Reaction R00344 (MSWAN_1474, MSWAN_2016), as in step 2 of module M00620.
4) Oxaloacetate => (S)-Malate. Reaction R00342 (MSWAN_1786), as in step 3 of module M00620.
5) (S)-Malate <=> Fumarate. Reaction R01082 (MSWAN_1911, MSWAN_1964, MSWAN_1500, MSWAN_2026, MSWAN_2386), as in step 4 of module M00620.
6) Fumarate <=> Succinate. Quinone + Succinate <=> Hydroquinone + Fumarate (R02164, EC 1.3.5.1). Catalysed by succinate dehydrogenase flavoprotein subunit: MSWAN_2385.
7) Succinate => Succinyl-CoA. Reaction R00405 (MSWAN_1730, MSWAN_0223), as in step 6 of module M00620.
8) Succinyl-CoA => 2-Oxoglutarate. Reaction R01197 (MSWAN_0190, MSWAN_0220, MSWAN_0191, MSWAN_0221, MSWAN_0219, MSWAN_0222), as in step 7 of module M00620.
9) 2-Oxoglutarate => Isocitrate. Reaction R00267. No gene is listed for this step.
10) Isocitrate => cis-Aconitate. Reaction R01900. No gene is listed for this step.
11) cis-Aconitate => Citrate. Reaction R01325. No gene is listed for this step.
12) Citrate => (3S)-Citryl-CoA. Reaction R01322. No gene is listed for this step.
13) (3S)-Citryl-CoA => Oxaloacetate + Acetyl-CoA. Reaction R00354. No gene is listed for this step.

[Further reactions]
  Acetoacetyl-CoA => Acetyl-CoA. 2 Acetyl-CoA <=> CoA + Acetoacetyl-CoA (R00238, EC 2.3.1.9). Catalysed by acetyl-CoA C-acetyltransferase: MSWAN_0895.
  CO2 => CO. CO + H2O + 2 Oxidized ferredoxin <=> CO2 + 2 Reduced ferredoxin + 2 H+ (R07157, EC 1.2.7.4). Catalysed by anaerobic carbon-monoxide dehydrogenase iron sulfur subunit: MSWAN_1909, MSWAN_1910.
  CO + 5-Methyltetrahydrofolate => Acetyl-CoA + Tetrahydrofolate. Tetrahydrofolate + Acetyl-CoA <=> 5-Methyltetrahydrofolate + CoA + CO (R10243, EC 2.1.1.258, 2.3.1.169). Catalysed by acetyl-CoA decarbonylase/synthase, CODH/ACS complex subunit delta: MSWAN_1930; acetyl-CoA decarbonylase/synthase, CODH/ACS complex subunit gamma: MSWAN_1929.
  Acetate => Acetyl-CoA. ATP + Acetate + CoA <=> AMP + Diphosphate + Acetyl-CoA (R00235, EC 6.2.1.1). Catalysed by acetyl-CoA synthetase: MSWAN_0186, MSWAN_0738, MSWAN_1837.

[Modules complete in this genome]
  Incomplete reductive citrate cycle, acetyl-CoA => oxoglutarate (M00620)
